One subsystem of KBase model GCF_000014245.1, a genome-scale metabolic model of Chelativorans sp. BNC1: 5 reactions and 6 genes.
The model file names no subsystems; reactions are grouped by the subsystem or pathway that their identifiers have in BiGG, VMH, KEGG or MetaCyc, so a group may be only a fragment of its pathway.

1. Lactose galactohydrolase, EC 3.2.1.108, 3.2.1.23
   H2O + LACT ⇌ D-Glucose + Galactose  (cytosol)
   Genes: MESO_RS22515 and MESO_RS13960

2. Amylomaltase (maltohexaose), EC 2.4.1.25
   Maltose + Maltohexaose ⇌ D-Glucose + Maltoheptaose  (cytosol)
   Genes: MESO_RS15315

3. Glycolate oxidase
   Glycolate + Ubiquinone-8 ⇌ Glyoxalate + Ubiquinol-8  (cytosol)
   Genes: MESO_RS03590 and MESO_RS03575 and MESO_RS03585

4. Glycolate oxidase
   Glycolate + Menaquinone 8 → Glyoxalate + Menaquinol 8  (cytosol)
   Genes: MESO_RS03590 and MESO_RS03575 and MESO_RS03585

5. Glycolate oxidase
   Glycolate + 2-Demethylmenaquinone 8 → Glyoxalate + 2-Demethylmenaquinol 8  (cytosol)
   Genes: MESO_RS03590 and MESO_RS03575 and MESO_RS03585

Genes: MESO_RS22515, MESO_RS13960, MESO_RS03590, MESO_RS03575, MESO_RS03585, MESO_RS15315

Subsystem: Alternate Carbon Metabolism